# Sulfur metabolism - Idiomarina sp. X4
KEGG pathway idi00920
Organism: Idiomarina sp. X4 (Prokaryotes > Bacteria > other Gammaproteobacteria > Idiomarina)
The steps and any description are KEGG's general ones. This genome's genes are matched to them by orthology.
Class: Metabolism > Energy metabolism

[Cysteine biosynthesis, serine => cysteine (module M00021, complete in this genome)]
Step 1: L-Serine => O-Acetyl-L-serine. L-Serine + Acetyl-CoA <=> O-Acetyl-L-serine + CoA (R00586, EC 2.3.1.30). Catalysed by serine O-acetyltransferase: cysE (CWC33_05340).
Step 2: O-Acetyl-L-serine + Hydrogen sulfide => L-Cysteine. O-Acetyl-L-serine + Hydrogen sulfide <=> L-Cysteine + Acetate (R00897, EC 2.5.1.47). Catalysed by cysteine synthase: CWC33_07840.

[Dimethylsulfoniopropionate (DMSP) degradation, demethylation pathway, DMSP => methanethiol (module M00990, partly present)]
Step 1: S,S-Dimethyl-beta-propiothetin => 3-(Methylthio)propanoate. Reaction R10333. No gene is listed for this step.
Step 2: 3-(Methylthio)propanoate => 3-(Methylthio)propanoyl-CoA. ATP + 3-(Methylthio)propanoate + CoA <=> AMP + Diphosphate + 3-(Methylthio)propanoyl-CoA (R10820, EC 6.2.1.44). Catalysed by 3-(methylthio)propionyl---CoA ligase: CWC33_07875.
Step 3: 3-(Methylthio)propanoyl-CoA => 3-(Methylthio)acryloyl-CoA. 3-(Methylthio)propanoyl-CoA + Acceptor <=> 3-(Methylthio)acryloyl-CoA + Reduced acceptor (R11130, EC 1.3.99.41). Catalysed by 3-(methylsulfanyl)propanoyl-CoA dehydrogenase: CWC33_08710.
Step 4: 3-(Methylthio)acryloyl-CoA => Methanethiol + Acetaldehyde. Reaction R10936. No gene is listed for this step.

[Further reactions]
  3'-Phosphoadenylyl sulfate => Adenylyl sulfate. 3'-Phosphoadenylyl sulfate + H2O <=> Adenylyl sulfate + Orthophosphate (R00508, EC 3.1.3.7). Catalysed by 3'(2'), 5'-bisphosphate nucleotidase: cysQ (CWC33_04100), cysQ (CWC33_02835).
  O-Succinyl-L-homoserine + Hydrogen sulfide => Succinate + L-Homocysteine. O-Succinyl-L-homoserine + Hydrogen sulfide <=> L-Homocysteine + Succinate (R01288, EC 2.5.1.48). Catalysed by cystathionine gamma-synthase: CWC33_02730.
  Thiosulfate => Sulfite. Thiosulfate + Cyanide ion <=> Sulfite + Thiocyanate (R01931, EC 2.8.1.1). Catalysed by thiosulfate sulfurtransferase: CWC33_04285.
  L-Homoserine => O-Succinyl-L-homoserine. Succinyl-CoA + L-Homoserine <=> CoA + O-Succinyl-L-homoserine (R01777, EC 2.3.1.46). Catalysed by homoserine O-acetyltransferase/O-succinyltransferase: CWC33_07870.

[Modules complete in this genome]
  Cysteine biosynthesis, serine => cysteine (M00021)
